Organism: Homo sapiens
Evidence: text mining, prediction, high-throughput screens or automatic expansion of pathway diagrams; not curated as such by hand

Text-mined or predicted regulation:
- Transcription factors without a cited paper, each regulates transcription of [this gene product]: CEBPA, EGR1, ESR1, ETS1, FOXA1, FOXP1, GATA3, SOX2, STAT1, TFAP2C [PAZAR, DoRothEA confidence D]; CTCF [HOCOMOCO, PAZAR, DoRothEA confidence C]

Intercellular roles and location: intracellular, transmembrane

Target: INTS15
Identifier: Q96N11
Protein name: Integrator complex subunit 15